Alpha-ribazole biosynthesis in Butyrivibrio hungatei

Class: Nucleoside biosynthesis. Proteins placed by automatic annotation (unreviewed entries).

Sub-pathway: alpha-ribazole from 5,6-dimethylbenzimidazole
Step 1 of 2: nicotinate-nucleotide--dimethylbenzimidazole phosphoribosyltransferase (EC 2.4.2.21). Genes: cobT (SAMN02910451_01342, A0A1G5D1T1)
  5,6-dimethylbenzimidazole + nicotinate beta-D-ribonucleotide = alpha-ribazole 5'-phosphate + nicotinate + H(+) [RHEA:11196]
